EMBL GEMs Microtetraspora glauca NBRC 14761: 4 hydroxyphenylacetate catabolism
Organism: Microtetraspora glauca NBRC 14761
6 reactions and 9 genes.
The model file names no subsystems; reactions are grouped by the subsystem or pathway that their identifiers have in BiGG, VMH, KEGG or MetaCyc, so a group may be only a fragment of its pathway.

1. 4 hydroxyphenylacetate 3 monooxygenase nadh, EC 1.14.14.9
   H+ + NADH + O2 + 4-Hydroxyphenylacetate → H2O + NAD+ + 3-4-Dihydroxyphenylacetate  (cytosol)
   Genes: WP_082777095.1

2. 3 4 dihydroxyphenylacetate 2 3 dioxygenase, EC 1.13.11.15
   O2 + 3-4-Dihydroxyphenylacetate → H+ + 2-Hydroxy-5-carboxymethylmuconate-Semialdehyde  (cytosol)
   Genes: WP_061258763.1 or WP_082777121.1

3. 4 carboxy 2 hydroxymuconate 6 semialdehyde dehydrogenase, EC 1.2.1.60
   H2O + NAD+ + 2-Hydroxy-5-carboxymethylmuconate-Semialdehyde → 2 H+ + NADH + 5-Carboxymethyl-2-hydroxymuconate  (cytosol)
   Genes: WP_061257824.1 or WP_061258523.1

4. 5 carboxy 2 oxohept 3 enedioate decarboxylation
   H+ + 5-Carboxy-2-oxohept-3-enedioate → CO2 + 2-Hydroxyhepta-2-4-dienedioate  (cytosol)
   Genes: WP_061255241.1

5. 2hh24dd hydratase
   H2O + 2-Hydroxyhepta-2-4-dienedioate → 4-Hydroxy-2-ketopimelate  (cytosol)
   Genes: WP_061258526.1 or WP_061259954.1

6. 4h2kpi Lyase, EC 4.1.2.52
   4-Hydroxy-2-ketopimelate → Pyruvate + Succinic semialdehyde  (cytosol)
   Genes: WP_061258525.1

Genes: WP_061258526.1, WP_061259954.1, WP_061258525.1, WP_061257824.1, WP_061258523.1, WP_061258763.1, WP_082777121.1, WP_082777095.1, WP_061255241.1